Sphingolipid metabolism - Tupaia chinensis (Chinese tree shrew)
KEGG pathway tup00600
Organism: Tupaia chinensis (Chinese tree shrew) (Eukaryotes > Animals > Mammals > Scandentia)
The steps and any description are KEGG's general ones. This genome's genes are matched to them by orthology.
Class: Metabolism > Lipid metabolism

[Sphingosine biosynthesis (module M00099, complete in this genome)]
Step 1: Palmitoyl-CoA => 3-Dehydrosphinganine. Palmitoyl-CoA + L-Serine <=> 3-Dehydrosphinganine + CoA + CO2 (R01281, EC 2.3.1.50). Catalysed by serine palmitoyltransferase: SPTLC2 (102474294), SPTLC1 (102478276), SPTLC3 (102503311).
Step 2: 3-Dehydrosphinganine => Sphinganine. Sphinganine + NADP+ <=> 3-Dehydrosphinganine + NADPH + H+ (R02978, EC 1.1.1.102). Catalysed by 3-dehydrosphinganine reductase: KDSR (102473613).
Step 3: Sphinganine => Dihydroceramide. Acyl-CoA + Sphinganine <=> CoA + Dihydroceramide (R06517, EC 2.3.1.291, 2.3.1.297, 2.3.1.298, 2.3.1.299). Catalysed by sphingoid base N-stearoyltransferase: CERS1 (102475765); sphingoid base N-palmitoyltransferase: CERS5 (102474397), CERS6 (102484493); very-long-chain ceramide synthase: CERS4 (102495526), CERS2 (102502685); very-long-chain ceramide synthase / ultra-long-chain ceramide synthase: CERS3 (102475021).
Step 4: Dihydroceramide => N-Acylsphingosine. Dihydroceramide + 2 Ferrocytochrome b5 + Oxygen + 2 H+ <=> N-Acylsphingosine + 2 Ferricytochrome b5 + 2 H2O (R06519, EC 1.14.19.17). Catalysed by sphingolipid 4-desaturase/C4-monooxygenase: DEGS2 (102484126), DEGS1 (106734250).
Step 5: N-Acylsphingosine => Sphingosine. N-Acylsphingosine + H2O <=> Fatty acid + Sphingosine (R01494, EC 3.5.1.23). Catalysed by alkaline ceramidase: ACER1 (102473431), ACER2 (102489806); acid ceramidase: ASAH1 (102490603); neutral ceramidase: ASAH2 (102487994).

[Lactosylceramide biosynthesis (module M00066, complete in this genome)]
Step 1: N-Acylsphingosine => Glucosylceramide. UDP-glucose + N-Acylsphingosine <=> UDP + Glucosylceramide (R01497, EC 2.4.1.80). Catalysed by ceramide glucosyltransferase: UGCG (102473750).
Step 2: Glucosylceramide => Lactosylceramide. Glucosylceramide + UDP-alpha-D-galactose <=> Lactosylceramide + UDP (R03354, EC 2.4.1.274). Catalysed by beta-1,4-galactosyltransferase 6: B4GALT6 (102469566); beta-1,4-galactosyltransferase 5: B4GALT5 (102487471).

[Sphingosine degradation (module M00100, complete in this genome)]
Step 1: Sphingosine => Sphingosine 1-phosphate. Sphingosine + ATP <=> Sphingosine 1-phosphate + ADP (R01926, EC 2.7.1.91). Catalysed by sphingosine kinase: SPHK1 (102471518), SPHK2 (102476140).
Step 2: Sphingosine 1-phosphate => Ethanolamine phosphate. Sphingosine 1-phosphate <=> Ethanolamine phosphate + Hexadecenal (R06516, EC 4.1.2.27). Catalysed by sphinganine-1-phosphate aldolase: SGPL1 (102499822).

[Sulfoglycolipids biosynthesis, ceramide/1-alkyl-2-acylglycerol => sulfatide/seminolipid (module M00067, complete in this genome)]
Step 1: N-Acylsphingosine => Galactosylceramide. UDP-alpha-D-galactose + N-Acylsphingosine <=> UDP + Galactosylceramide (R01500, EC 2.4.1.47). Catalysed by ceramide galactosyltransferase: UGT8 (102480796).
Step 2: Galactosylceramide => Sulfatide. 3'-Phosphoadenylyl sulfate + Galactosylceramide <=> Adenosine 3',5'-bisphosphate + Sulfatide (R04017, EC 2.8.2.11). Catalysed by galactosylceramide sulfotransferase: GAL3ST1 (102467729).
Step 3: New starting compound: 1-Alkyl-2-acylglycerol => Galactosyl-1-alkyl-2-acylglycerol. 1-Alkyl-2-acylglycerol + UDP-alpha-D-galactose <=> Galactosyl-1-alkyl-2-acylglycerol + UDP (R10804, EC 2.4.1.47). Catalysed by ceramide galactosyltransferase: UGT8.
Step 4: Galactosyl-1-alkyl-2-acylglycerol => Seminolipid. 3'-Phosphoadenylyl sulfate + Galactosyl-1-alkyl-2-acylglycerol <=> Adenosine 3',5'-bisphosphate + Seminolipid (R10805, EC 2.8.2.11). Catalysed by galactosylceramide sulfotransferase: GAL3ST1.

[Further reactions]
Dihydroceramide => Sphinganine. Dihydroceramide + H2O <=> Fatty acid + Sphinganine (R06518, EC 3.5.1.23). Catalysed by dihydroceramidase: ACER3 (102492133); acid ceramidase: ASAH1; neutral ceramidase: ASAH2.
Sphinganine => Sphinganine 1-phosphate. ATP + Sphinganine <=> ADP + Sphinganine 1-phosphate (R02976, EC 2.7.1.91). Catalysed by sphingosine kinase: SPHK1, SPHK2.
Sphinganine 1-phosphate => Ethanolamine phosphate. Sphinganine 1-phosphate <=> Ethanolamine phosphate + Hexadecanal (R02464, EC 4.1.2.27). Catalysed by sphinganine-1-phosphate aldolase: SGPL1.
Sphinganine 1-phosphate => Sphinganine. Sphinganine 1-phosphate + H2O <=> Sphinganine + Orthophosphate (R06520, EC 3.1.3.4). Catalysed by phospholipid phosphatase: PLPP2 (102489550), PLPP1 (102499580), PLPP3 (102500387); sphingosine-1-phosphate phosphatase 1: SGPP1 (102491372); sphingosine-1-phosphate phosphotase 2: SGPP2 (102497979).
Phytoceramide => Phytosphingosine. Phytoceramide + H2O <=> Fatty acid + Phytosphingosine (R06528, EC 3.5.1.23). Catalysed by acid ceramidase: ASAH1; neutral ceramidase: ASAH2.
N-Acylsphingosine => Ceramide 1-phosphate. ATP + N-Acylsphingosine <=> ADP + Ceramide 1-phosphate (R01495, EC 2.7.1.138). Catalysed by ceramide kinase: CERK (102495155).
Ceramide 1-phosphate => N-Acylsphingosine. Ceramide 1-phosphate + H2O <=> N-Acylsphingosine + Orthophosphate (R06522, EC 3.1.3.4). Catalysed by phospholipid phosphatase: PLPP2, PLPP1, PLPP3; sphingosine-1-phosphate phosphatase 1: SGPP1; sphingosine-1-phosphate phosphotase 2: SGPP2.
Galactosylceramide => N-Acylsphingosine. Galactosylceramide + H2O <=> D-Galactose + N-Acylsphingosine (R03617, EC 3.2.1.46). Catalysed by galactosylceramidase: GALC (102488515).
Sphingomyelin => N-Acylsphingosine. Sphingomyelin + H2O <=> N-Acylsphingosine + Choline phosphate (R02541, EC 3.1.4.12). Catalysed by sphingomyelin phosphodiesterase: SMPD1 (102468976); sphingomyelin phosphodiesterase 2: SMPD2 (102486082); sphingomyelin phosphodiesterase 3: SMPD3 (102486081); sphingomyelin phosphodiesterase 4: SMPD4 (102491151); ectonucleotide pyrophosphatase/phosphodiesterase family member 7: ENPP7 (102477662), 102498536.
N-Acylsphingosine <=> Sphingomyelin. N-Acylsphingosine + Phosphatidylcholine <=> Sphingomyelin + 1,2-Diacyl-sn-glycerol (R08969, EC 2.7.8.27). Catalysed by sphingomyelin synthase / ceramide phosphoethanolamine synthase / phosphatidylethanolamine phospholipase C: SGMS2 (102484900), SGMS1 (102485341).
N-Acylsphingosine => Ceramide phosphoethanolamine. Phosphatidylethanolamine + N-Acylsphingosine <=> Ceramide phosphoethanolamine + 1,2-Diacyl-sn-glycerol (R13541, EC 2.7.8.48). Catalysed by sphingomyelin synthase / ceramide phosphoethanolamine synthase / phosphatidylethanolamine phospholipase C: SGMS2, SGMS1; ceramide phosphoethanolamine synthase / phosphatidylethanolamine phospholipase C: SAMD8 (102476411).
Digalactosylceramide => Galactosylceramide. Digalactosylceramide + H2O <=> Galactosylceramide + D-Galactose (R04019, EC 3.2.1.22). Catalysed by alpha-galactosidase: GLA (102473011).
Sulfatide => Galactosylceramide. Sulfatide + H2O <=> Galactosylceramide + Sulfate (R04856, EC 3.1.6.8). Catalysed by arylsulfatase A: ARSA (102480471).
Digalactosylceramide => Digalactosylceramide sulfate. 3'-Phosphoadenylyl sulfate + Digalactosylceramide <=> Adenosine 3',5'-bisphosphate + Digalactosylceramide sulfate (R05105, EC 2.8.2.11). Catalysed by galactosylceramide sulfotransferase: GAL3ST1.
Sphingosine => N-Acylsphingosine. Acyl-CoA + Sphingosine <=> CoA + N-Acylsphingosine (R01496, EC 2.3.1.291, 2.3.1.297, 2.3.1.298, 2.3.1.299). Catalysed by sphingoid base N-stearoyltransferase: CERS1; sphingoid base N-palmitoyltransferase: CERS5, CERS6; very-long-chain ceramide synthase: CERS4, CERS2; very-long-chain ceramide synthase / ultra-long-chain ceramide synthase: CERS3.
Sphingosine => Psychosine. UDP-alpha-D-galactose + Sphingosine <=> UDP + Psychosine (R01928, EC 2.4.1.47). Catalysed by ceramide galactosyltransferase: UGT8.
Psychosine => Sphingosine. Psychosine + H2O <=> D-Galactose + Sphingosine (R13179, EC 3.2.1.46). Catalysed by galactosylceramidase: GALC.
Glucosylceramide => N-Acylsphingosine. Glucosylceramide + H2O <=> D-Glucose + N-Acylsphingosine (R01498, EC 3.2.1.45). Catalysed by glucosylceramidase: GBA1 (102473984); non-lysosomal glucosylceramidase: 102467827.
Lactosylceramide => Glucosylceramide. Lactosylceramide + H2O <=> Glucosylceramide + D-Galactose (R03355, EC 3.2.1.23). Catalysed by beta-galactosidase: GLB1 (102468364).
Lactosylceramide => Lactosylceramide sulfate. 3'-Phosphoadenylyl sulfate + Lactosylceramide <=> Adenosine 3',5'-bisphosphate + Lactosylceramide sulfate (R12960, EC 2.8.2.11). Catalysed by galactosylceramide sulfotransferase: GAL3ST1.
Lactosylceramide sulfate => Lactosylceramide. Lactosylceramide sulfate + H2O <=> Lactosylceramide + Sulfate (R12961, EC 3.1.6.8). Catalysed by arylsulfatase A: ARSA.
Lactosylceramide sulfate => Gangliotriaosylceramide-II3 sulfate. UDP-N-acetyl-D-galactosamine + Lactosylceramide sulfate <=> UDP + Gangliotriaosylceramide-II3 sulfate (R12962, EC 2.4.1.92). Catalysed by (N-Acetylneuraminyl)-galactosylglucosylceramide N-acetylgalactosaminyltransferase: B4GALNT1 (102495908).
Gangliotriaosylceramide-II3 sulfate => Lactosylceramide sulfate. Gangliotriaosylceramide-II3 sulfate + H2O <=> Lactosylceramide sulfate + N-Acetyl-D-galactosamine (R12963, EC 3.2.1.52). Catalysed by hexosaminidase: HEXB (102482518), HEXA (102498087).
Sphingosine 1-phosphate => Sphingosine. Sphingosine 1-phosphate + H2O <=> Sphingosine + Orthophosphate (R06521, EC 3.1.3.4). Catalysed by phospholipid phosphatase: PLPP2, PLPP1, PLPP3; sphingosine-1-phosphate phosphatase 1: SGPP1; sphingosine-1-phosphate phosphotase 2: SGPP2.
GM4 => Galactosylceramide. Galactosylceramide + N-Acetylneuraminate <=> GM4 + H2O (R04018, EC 3.2.1.18). Catalysed by sialidase-1: NEU1 (102478896); sialidase-2/3/4: NEU2 (102472309), NEU3 (102489148), NEU4 (102493936).
Globoside => alpha-D-Galactosyl-(1->4)-beta-D-galactosyl-(1->4)-beta-D-glucosyl-(1<->1)-ceramide. alpha-D-Galactosyl-(1->4)-beta-D-galactosyl-(1->4)-beta-D-glucosyl-(1<->1)-ceramide + N-Acetyl-D-galactosamine <=> Globoside + H2O (R04184, EC 3.2.1.52). Catalysed by hexosaminidase: HEXB, HEXA.
alpha-D-Galactosyl-(1->4)-beta-D-galactosyl-(1->4)-beta-D-glucosyl-(1<->1)-ceramide => Lactosylceramide. alpha-D-Galactosyl-(1->4)-beta-D-galactosyl-(1->4)-beta-D-glucosyl-(1<->1)-ceramide + H2O <=> D-Galactose + Lactosylceramide (R03618, EC 3.2.1.22). Catalysed by alpha-galactosidase: GLA.
D-Galactosyl-N-acetyl-D-galactosaminyl-(N-acetylneuraminyl)-D-galactosyl-D-glucosylceramide => N-Acetyl-D-galactosaminyl-(N-acetylneuraminyl)-D-galactosyl-D-glucosylceramide. D-Galactosyl-N-acetyl-D-galactosaminyl-(N-acetylneuraminyl)-D-galactosyl-D-glucosylceramide + H2O <=> N-Acetyl-D-galactosaminyl-(N-acetylneuraminyl)-D-galactosyl-D-glucosylceramide + D-Galactose (R04633, EC 3.2.1.23). Catalysed by beta-galactosidase: GLB1.
N-Acetyl-D-galactosaminyl-(N-acetylneuraminyl)-D-galactosyl-D-glucosylceramide => GM3. N-Acetyl-D-galactosaminyl-(N-acetylneuraminyl)-D-galactosyl-D-glucosylceramide + H2O <=> GM3 + N-Acetyl-D-galactosamine (R04586, EC 3.2.1.52). Catalysed by hexosaminidase: HEXB, HEXA.
GM3 => Lactosylceramide. Lactosylceramide + N-Acetylneuraminate <=> GM3 + H2O (R03491, EC 3.2.1.18). Catalysed by sialidase-1: NEU1; sialidase-2/3/4: NEU2, NEU3, NEU4.
GA1 => GA2. GA1 + H2O <=> GA2 + D-Galactose (R05112, EC 3.2.1.23). Catalysed by beta-galactosidase: GLB1.
GA2 => Lactosylceramide. GA2 + H2O <=> Lactosylceramide + N-Acetyl-D-galactosamine (R03492, EC 3.2.1.52). Catalysed by hexosaminidase: HEXB, HEXA.
D-Glucosylsphingosine => Sphingosine. D-Glucosylsphingosine + H2O <=> D-Glucose + Sphingosine (R13178, EC 3.2.1.45). Catalysed by glucosylceramidase: GBA1; non-lysosomal glucosylceramidase: 102467827.

[Other genes on the map]
PSAP (102497705): saposin [K12382]
PSAPL1 (102502975): saposin [K12382]
GM2A (102502951): ganglioside GM2 activator [K12383]

[Modules complete in this genome]
Lactosylceramide biosynthesis (M00066)
Sphingosine biosynthesis (M00099)
Sphingosine degradation (M00100)
Sulfoglycolipids biosynthesis, ceramide/1-alkyl-2-acylglycerol => sulfatide/seminolipid (M00067)
Ceramide biosynthesis (M00094)
